Nicotinate metabolism

Organism: Drosophila melanogaster
Source: Reactome R-DME-196807; GO: nicotinate metabolic process (GO:1901847)

Inferred computationally, by protein orthology, from the curated human pathway; names of forms and residue numbers follow that pathway's proteins.

Parent pathway: Metabolism of water-soluble vitamins and cofactors

References, PMID: 32595066, 33353981, 14704851

Steps, following the curated links (steps without a link are placed after those that make their inputs):

Step 1: NAR + ATP(4-) => NAMN + ADP(3-) + H+
Inputs: ATP + NAR
Outputs: NAMN + ADP + H+
Location: cytosol
Catalysed by: Nmrk (CG12016)(1-230), nicotinate riboside kinase activity (EC 2.7.1.173)
Where:
  NAR = D-ribosylnicotinate
  NAMN = nicotinate D-ribonucleotide(2-)
References, PMID: 19531469, 10613898, 21504897, 17914902
Leads to: step 3, step 7, step 6

Step 2: NAR + ATP(4-) => NAMN + ADP(3-) + H+
Inputs: ATP + NAR
Outputs: NAMN + ADP + H+
Location: cytosol
Catalysed by: Nmrk (CG12016)(1-199), nicotinate riboside kinase activity (EC 2.7.1.173)
References, PMID: 19531469, 21504897, 17914902
Leads to: step 3, step 7, step 6

Step 3: NMNAT2 transfers an adenylyl group from ATP to NAMN to yield NAAD
Inputs: ATP + NAMN + H+
Outputs: NAAD + PPi
Location: cytosol
Catalysed by: NMNAT2:Mg2+ [Golgi membrane], nicotinate-nucleotide adenylyltransferase activity (EC 2.7.7.18)
Where:
  NAAD = deamido-NAD(2-)
  NMNAT2:Mg2+ = complex of Mg2+, Nmnat(1-307)
References, PMID: 14516279, 12359228, 16118205, 17402747
Leads to: step 4

Step 4: Amidation of deamino-NAD+ to NAD+
Inputs: ATP + H2O + NAAD + L-Gln
Outputs: NAD + AMP + L-Glu + H+ + PPi
Location: cytosol
Catalysed by: NADSYN1 hexamer, NAD+ synthase (glutamine-hydrolyzing) activity (EC 6.3.5.1)
Where:
  L-Gln = L-glutamine zwitterion
  L-Glu = L-glutamate(1-)
  NADSYN1 hexamer = complex of 6 NADSYN1 (Nadsyn)
References, PMID: 12547821
Leads to: step 5

Step 5: NAD+ is phosphorylated to NADP+
Inputs: ATP + NAD
Outputs: NADP+ + ADP + H+
Location: cytosol
Catalysed by: NADK:Zn2+ tetramer, NAD+ kinase activity (EC 2.7.1.23)
Where:
  NADK:Zn2+ tetramer = complex of 4 Nadk1a, Zn2+
References, PMID: 11594753

Step 6: NMNAT1 transfers an adenylyl group from ATP to NAMN to yield NAAD
Inputs: NAMN + H+ + ATP
Outputs: NAAD + PPi
Location: nucleoplasm
Catalysed by: 6xNMNAT1:6xZn2+, nicotinate-nucleotide adenylyltransferase activity (EC 2.7.7.18)
Where:
  6xNMNAT1:6xZn2+ = complex of 6 Zn2+, 6 Nmnat(1-279)
References, PMID: 11788603, 11248244, 16118205, 17402747

Step 7: NMNAT3 transfers an adenylyl group from ATP to NAMN to yield NAAD
Inputs: ATP + NAMN + H+
Outputs: NAAD + PPi
Location: mitochondrial matrix
Catalysed by: 4xNMNAT3:4xMg2+, nicotinate-nucleotide adenylyltransferase activity (EC 2.7.7.18)
Where:
  4xNMNAT3:4xMg2+ = complex of 4 Mg2+, 4 Nmnat(1-252)
References, PMID: 16118205, 17402747, 12574164

Step 8: (6R)-NADHX => (6S)-NADHX
Inputs: R-NADPHX
Outputs: S-NADPHX
Location: mitochondrial matrix
Catalysed by: APOA1BP dimer, NAD(P)HX epimerase activity (EC 5.1.99.6)
Where:
  R-NADPHX = (R)-NADHX(2-)
  S-NADPHX = (S)-NADHX(2-)
  APOA1BP dimer = complex of 2 APOA1BP (Naxe)
References, PMID: 11991719, 21994945
Leads to: step 9

Step 9: CARKD dehydrates S-NAD(P)HX to NADPH
Inputs: ATP + S-NADPHX
Outputs: NADPH + ADP + Pi + 3 H+
Location: mitochondrial matrix
Catalysed by: CARKD (Naxd), ATP-dependent NAD(P)H-hydrate dehydratase activity (EC 4.2.1.93)
References, PMID: 21994945

Step 10: SLC22A13 exchanges extracellular NCA for cytosolic urate
Inputs: urate [cytosol] + NCA [extracellular region]
Outputs: NCA [cytosol] + urate [extracellular region]
Catalysed by: Homologues of SLC22A13 [plasma membrane], nicotinate transmembrane transporter activity
Where:
  urate = 7,9-dihydro-1H-purine-2,6,8(3H)-trione
  NCA = nicotinate
  Homologues of SLC22A13 = any of SLC22A13 (CG4630), Dmel\CG6006(1-551), CG31530-RA (CG44098)(1-551), CG8654-RA(1-551), Orct2(1-551), Balat(1-551), CT19169 (CG6126)(1-551), Dmel\CG6356(1-551), Orct(1-551), Dmel\CG7084(1-551), Dmel\CG4459(1-551), Dmel\CG4462(1-551), Dmel\CG4465(1-551), Dmel\CG6231(1-551), Dmel\CG16727(1-551), Dmel\CG17752(1-551), Dmel\CG17751(1-551), Dmel\CG7342(1-551), Dmel\CG7333(1-551), Dmel\CG8925(1-551), Dmel\CG14857(1-551), Dmel\CG14856(1-551), Dmel\CG14855(1-551), CarT(1-551), Dmel\CG7458(1-551), SLC22A(1-551), Dmel\CG5592(1-551), Dmel\CG10486(1-551), CG6596 (CG42269)(1-551)
References, PMID: 18411268
Leads to: step 16

Step 11: NAD(+)(in) = NAD(+)(out)
Inputs: NAD [cytosol]
Outputs: NAD [mitochondrial matrix]
Catalysed by: Dmel\CG7943 [mitochondrial inner membrane], NAD transmembrane transporter activity
References, PMID: 32906142, 33087354
Leads to: step 12

Step 12: NAD(+) + ATP => ADP + NADP(+) + H(+)
Inputs: ATP + NAD
Outputs: ADP + NADP+ + H+
Location: mitochondrial matrix
Catalysed by: NADK2 dimer, NAD+ kinase activity (EC 2.7.1.23)
Where:
  NADK2 dimer = complex of 2 NADK2
References, PMID: 23212377, 24847004

Step 13: NT5E:Zn2+ hydrolyses NAD+
Inputs: NAD + H2O
Outputs: AMP + NMN + Pi + 2 H+
Location: extracellular region
Catalysed by: NT5E:Zn2+ dimer [plasma membrane], 5'-nucleotidase activity (EC 3.1.3.5)
Where:
  NT5E:Zn2+ dimer = complex of 2 NT5E-2, 2 Zn2+
References, PMID: 21933152, 1637327, 2129526

Step 14: NR + ATP(4-) => NMN + ADP(3-) + H+
Inputs: ATP + NR
Outputs: ADP + NMN + H+
Location: cytosol
Catalysed by: Nmrk (CG12016)(1-230), ribosylnicotinamide kinase activity (EC 2.7.1.22)
Where:
  NR = N-ribosylnicotinamide
References, PMID: 19531469, 10613898, 21504897, 15137942, 17914902, 33353981
Leads to: step 18

Step 15: acetate(out) + 2 Na(+)(out) = acetate(in) + 2 Na(+)(in)
Inputs: monocarboxylates transported by SLC5A8 [extracellular region] + 2 Na+ [extracellular region]
Outputs: monocarboxylates transported by SLC5A8 [cytosol] + 2 Na+ [cytosol]
Catalysed by: ORE-8 (CG7720)(1-610) [plasma membrane], monocarboxylic acid transmembrane transporter activity
Where:
  monocarboxylates transported by SLC5A8 = any of LACT, CH3COO-, BUT, C2H5COO-, PYR, NCA
  LACT = (S)-lactic acid
  CH3COO- = acetic acid
  BUT = butyrate
  C2H5COO- = propionic acid
  PYR = pyruvate
References, PMID: 14966140, 15090606, 33353981
Follows, from another pathway: SLC22A12 exchanges extracellular urate for cytosolic LACT (in Organic anion transport by SLC22 transporters); lactate + H+ [cytosol] <=> lactate + H+ [extracellular] (in Proton-coupled monocarboxylate transport)
Leads to: step 16
Leads on, in another pathway, to: SLC22A12 exchanges extracellular urate for cytosolic LACT (in Organic anion transport by SLC22 transporters)

Step 16: NAPRT1 dimer transfers PRIB to NCA to form NAMN
Inputs: ATP + PRPP + H2O + NCA
Outputs: NAMN + ADP + Pi + PPi
Location: cytosol
Catalysed by: NAPRT1 dimer, nicotinate phosphoribosyltransferase activity (EC 6.3.4.21)
Positive regulators: Mg2+
Where:
  PRPP = 5-O-phosphonato-alpha-D-ribofuranosyl diphosphate(5-)
  NAPRT1 dimer = complex of 2 NAPRT1
References, PMID: 13563527, 17604275, 4349867

Step 17: NR + ATP(4-) => NMN + ADP(3-) + H+
Inputs: ATP + NR
Outputs: ADP + NMN + H+
Location: cytosol
Catalysed by: Nmrk (CG12016)(1-199), ribosylnicotinamide kinase activity (EC 2.7.1.22)
References, PMID: 19531469, 21504897, 8809081, 15137942, 17914902, 33353981
Leads to: step 18

Step 18: NMNAT2 transfers an adenylyl group from ATP to NMN to yield NAD+
Inputs: ATP + NMN + H+
Outputs: NAD + PPi
Location: cytosol
Catalysed by: NMNAT2:Mg2+ [Golgi membrane], nicotinamide-nucleotide adenylyltransferase activity (EC 2.7.7.1)
References, PMID: 12359228, 14516279, 20388704, 16118205, 17402747

Step 19: NT5E:Zn2+ hydrolyses NMN
Inputs: H2O + NMN
Outputs: NR + Pi
Location: extracellular region
Catalysed by: NT5E:Zn2+ dimer [plasma membrane], 5'-nucleotidase activity (EC 3.1.3.5)
References, PMID: 21933152, 1637327, 2129526
Follows, from another pathway: UDP + H2O => UMP + phosphate + H(+) (in Phosphate bond hydrolysis by NTPDase proteins)

Participating genes (40): Balat, CG10486, CG12016, CG14855, CG14856, CG14857, CG16727, CG17751, CG17752, CG42269, CG44098, CG4459, CG4462, CG4465, CG4630, CG5592, CG6006, CG6126, CG6231, CG6356, CG7084, CG7333, CG7342, CG7458, CG7720, CG7943, CG8654, CG8925, CarT, NT5E-2, Nadk1a, Nadk2, Nadsyn, Naprt, Naxd, Naxe, Nmnat, Orct, Orct2, SLC22A